Organism: Cucumis sativus
Source: MapMan bin assignment (MapMan store resource 536)

Genes assigned to this bin (1):
- csav3_5g001820

MapMan bin: Protein biosynthesis > organelle machinery > mitochondrial ribosome biogenesis > small ribosomal subunit proteome > component mS22
Identifier: 17.6.1.3.20
Parent bin: Protein biosynthesis > organelle machinery > mitochondrial ribosome biogenesis > small ribosomal subunit proteome
